Organism: Streptomyces cellostaticus. Proteins placed by automatic annotation (unreviewed entries).

Sub-pathway: sn-glycerol 3-phosphate from glycerol
Step 1 of 1: glycerol kinase (EC 2.7.1.30). Genes: glpK (AQI88_17815, A0A101NLJ2), glpK (AQI88_13330, A0A101NNL0), glpK (AQI88_11860, A0A117PX83)
  glycerol + ATP = sn-glycerol 3-phosphate + ADP + H(+) [RHEA:21644]

Pathway: glycerol degradation via glycerol kinase pathway (polyol metabolism) in Streptomyces cellostaticus.
